Transport, extracellular in Syntrophorhabdus aromaticivorans UI
Subsystem of EMBL GEMs Syntrophorhabdus aromaticivorans UI, a genome-scale metabolic model of Syntrophorhabdus aromaticivorans UI. It holds 25 reactions and 11 genes.
The model file names no subsystems; reactions are grouped by the subsystem or pathway that their identifiers have in BiGG, VMH, KEGG or MetaCyc, so a group may be only a fragment of its pathway.

1. Acetaldehyde reversible transport
   Acetaldehyde [extracellular space] <-> Acetaldehyde [cytosol]
   Genes: none (spontaneous)

2. D arabinose reversible transport
   D Arabinose [extracellular space] <-> D Arabinose [cytosol]

3. Butyrate transport via proton symport, reversible
   Butyrate (n-C4:0) [extracellular space] + H+ [extracellular space] <-> Butyrate (n-C4:0) [cytosol] + H+ [cytosol]

4. Benzoate transport (diffusion)
   Benzoate [extracellular space] <-> Benzoate [cytosol]
   Genes: none (spontaneous)

5. CO2 transporter via diffusion
   CO2 [extracellular space] <-> CO2 [cytosol]
   Genes: none (spontaneous)

6. Deoxyadenosine transport in via proton symport
   Deoxyadenosine [extracellular space] + H+ [extracellular space] -> Deoxyadenosine [cytosol] + H+ [cytosol]
   Genes: WP_028894866.1

7. M-diaminopimelic acid ABC transport
   ATP [cytosol] + H2O [cytosol] + Meso-2,6-Diaminoheptanedioate [extracellular space] -> Meso-2,6-Diaminoheptanedioate [cytosol] + ADP [cytosol] + H+ [cytosol] + Phosphate [cytosol]

8. Deoxycytidine transport in via proton symport
   Deoxycytidine [extracellular space] + H+ [extracellular space] -> Deoxycytidine [cytosol] + H+ [cytosol]
   Genes: WP_028894866.1

9. Deoxyribose transport via ABC system
   ATP [cytosol] + H2O [cytosol] + Deoxyribose [extracellular space] -> ADP [cytosol] + H+ [cytosol] + Phosphate [cytosol] + Deoxyribose [cytosol]

10. Deoxyuridine transport in via proton symport
   Deoxyuridine [extracellular space] + H+ [extracellular space] -> Deoxyuridine [cytosol] + H+ [cytosol]
   Genes: WP_028894866.1

11. D-glucose transport in via proton symport
   D-Glucose [extracellular space] + H+ [extracellular space] -> D-Glucose [cytosol] + H+ [cytosol]
   Genes: WP_028894645.1

12. H2O transport via diffusion
   H2O [extracellular space] <-> H2O [cytosol]
   Genes: WP_028893572.1 (can also be spontaneous)

13. H2St
   Hydrogen sulfide [extracellular space] <-> Hydrogen sulfide [cytosol]
   Genes: none (spontaneous)

14. L-idonate transport via proton symport, reversible, EC 3.6.3
   H+ [extracellular space] + L-Idonate [extracellular space] <-> H+ [cytosol] + L-Idonate [cytosol]

15. Indole transport via proton symport, reversible
   H+ [extracellular space] + Indole [extracellular space] <-> H+ [cytosol] + Indole [cytosol]

16. Potassium reversible transport  via proton symport
   H+ [extracellular space] + Potassium [extracellular space] -> H+ [cytosol] + Potassium [cytosol]
   Genes: WP_084218845.1 or WP_084218901.1 or WP_084218947.1 or (WP_051408939.1 and WP_084218901.1)

17. Sodium proton antiporter  HNA is 11
   Sodium [cytosol] + H+ [extracellular space] -> H+ [cytosol] + Sodium [extracellular space]
   Genes: WP_028894809.1 or WP_028895768.1

18. Ammonia reversible transport
   Ammonium [extracellular space] <-> Ammonium [cytosol]
   Genes: none (spontaneous)

19. NO transport (diffusion)
   Nitric oxide [extracellular space] <-> Nitric oxide [cytosol]

20. O2 transport  diffusion
   O2 [extracellular space] <-> O2 [cytosol]
   Genes: none (spontaneous)

21. L proline reversible transport via proton symport
   H+ [extracellular space] + L-Proline [extracellular space] <-> H+ [cytosol] + L-Proline [cytosol]
   Genes: WP_028895802.1 or WP_084219165.1

22. Spermidine transport out via proton antiport
   Spermidine [cytosol] + H+ [extracellular space] -> H+ [cytosol] + Spermidine [extracellular space]
   Genes: WP_028894645.1

23. Succinate transport via proton symport
   H+ [extracellular space] + Succinate [extracellular space] <-> H+ [cytosol] + Succinate [cytosol]

24. Urea transport via facilitate diffusion
   Urea [extracellular space] <-> Urea [cytosol]

25. Uridine transport in via proton symport
   H+ [extracellular space] + Uridine [extracellular space] -> H+ [cytosol] + Uridine [cytosol]
   Genes: WP_028894866.1

Genes: WP_028894866.1, WP_028894645.1, WP_028893572.1, WP_084218845.1, WP_084218901.1, WP_084218947.1, WP_051408939.1, WP_028894809.1, WP_028895768.1, WP_028895802.1, WP_084219165.1